Organism: Drepanopeziza brunnea f. sp. 'multigermtubi' MB_m1. Proteins placed by automatic annotation (unreviewed entries).

Sub-pathway: dUMP from dCTP (dUTP route)
Step 2 of 2: dUTP diphosphatase (EC 3.6.1.23). Genes: MBM_02589 (K1X2V0)
  dUTP + H2O = dUMP + diphosphate + H(+) [RHEA:10248]

Pathway: dUMP biosynthesis (pyrimidine metabolism) in Drepanopeziza brunnea f. sp. 'multigermtubi' MB_m1.
